Pathway: Bacterial chemotaxis - Halocella sp. SP3-1
KEGG pathway hals02030
Organism: Halocella sp. SP3-1 (Prokaryotes > Bacteria > Clostridia > Halocella)
Genes are placed on KEGG's reference pathway by orthology. The organism may not use every step.
Class: Cellular Processes > Cell motility

[Interactions and regulation (reference wiring, genes placed by orthology)]
- D7D81_00955 [cheA]/D7D81_13725 [cheA] activates D7D81_00960 [cheY] group (D7D81_00960 [cheY], D7D81_01340 [cheY], D7D81_05190 [cheY], D7D81_13730 [cheY]) and D7D81_03375 [cheB] by phosphorylation.
- D7D81_03375 [cheB] activates and inhibits D7D81_00355 [mcp] group (D7D81_00355 [mcp], D7D81_00685 [mcp], D7D81_00935 [mcp], D7D81_01155 [mcp], D7D81_02330 [mcp], D7D81_03415 [mcp], D7D81_03525 [mcp], D7D81_03560 [mcp], D7D81_03570 [mcp], D7D81_04185 [mcp], D7D81_16345 [mcp], D7D81_18110 [mcp], D7D81_18530 [mcp], D7D81_18700 [mcp], D7D81_18950 [mcp]) by demethylation.
- D7D81_00355 [mcp] group activates the complex of D7D81_00950 [cheW]/D7D81_13715 [cheW]/D7D81_13720 [cheW] + D7D81_00955 [cheA]/D7D81_13725 [cheA].
- D7D81_00960 [cheY] group acts indirectly on the complex of fliY + fliM + fliG.
- D7D81_00960 [cheY] group dissociates from D7D81_13710 [cheC].
- D7D81_13710 [cheC] binds D7D81_00940 [cheD]/D7D81_13705 [cheD].
- D7D81_00940 [cheD]/D7D81_13705 [cheD] activates D7D81_00355 [mcp] group.
- The complex of fliY + fliM + fliG acts indirectly on the complex of D7D81_05265 [motA] + D7D81_05270 [motB].
- D7D81_00945 [cheR]/D7D81_03370 [cheR] activates and inhibits D7D81_00355 [mcp] group by methylation.
- fliY inhibits D7D81_00960 [cheY] group by dephosphorylation.
- D-Ribose activates D7D81_00175 [rbsB] group (D7D81_00175 [rbsB], D7D81_01480 [rbsB], D7D81_01990 [rbsB], D7D81_03285 [rbsB], D7D81_03890 [rbsB], D7D81_03970 [rbsB], D7D81_04290 [rbsB], D7D81_04525 [rbsB], D7D81_06870 [rbsB], D7D81_08785 [rbsB], D7D81_08815 [rbsB], D7D81_09165 [rbsB], D7D81_10335 [rbsB], D7D81_10380 [rbsB], D7D81_12245 [rbsB], D7D81_12260 [rbsB], D7D81_17655 [rbsB], D7D81_17870 [rbsB], D7D81_18780 [rbsB], D7D81_18895 [rbsB]).

[Genes]
- D7D81_00355: methyl-accepting chemotaxis protein [K03406]
- D7D81_00685: methyl-accepting chemotaxis protein [K03406]
- D7D81_00935: methyl-accepting chemotaxis protein [K03406]
- D7D81_01155: methyl-accepting chemotaxis protein [K03406]
- D7D81_02330: methyl-accepting chemotaxis protein [K03406]
- D7D81_03415: methyl-accepting chemotaxis protein [K03406]
- D7D81_03525: methyl-accepting chemotaxis protein [K03406]
- D7D81_03560: methyl-accepting chemotaxis protein [K03406]
- D7D81_03570: methyl-accepting chemotaxis protein [K03406]
- D7D81_04185: methyl-accepting chemotaxis protein [K03406]
- D7D81_16345: methyl-accepting chemotaxis protein [K03406]
- D7D81_18110: hypothetical protein [K03406]
- D7D81_18530: methyl-accepting chemotaxis protein [K03406]
- D7D81_18700: hypothetical protein [K03406]
- D7D81_18950: methyl-accepting chemotaxis protein [K03406]
- D7D81_00175: hypothetical protein [K10439]
- D7D81_01480: sugar ABC transporter substrate-binding protein [K10439]
- D7D81_01990: LacI family transcriptional regulator [K10439]
- D7D81_03285: sugar ABC transporter substrate-binding protein [K10439]
- D7D81_03890: BMP family ABC transporter substrate-binding protein [K10439]
- D7D81_03970: sugar ABC transporter substrate-binding protein [K10439]
- D7D81_04290: D-ribose ABC transporter substrate-binding protein [K10439]
- D7D81_04525: sugar ABC transporter substrate-binding protein [K10439]
- D7D81_06870: sugar ABC transporter substrate-binding protein [K10439]
- D7D81_08785: sugar ABC transporter substrate-binding protein [K10439]
- D7D81_08815: LacI family transcriptional regulator [K10439]
- D7D81_09165: sugar ABC transporter substrate-binding protein [K10439]
- D7D81_10335: LacI family transcriptional regulator [K10439]
- D7D81_10380: sugar ABC transporter substrate-binding protein [K10439]
- D7D81_12245: hypothetical protein [K10439]
- D7D81_12260: LacI family transcriptional regulator [K10439]
- D7D81_17655: sugar ABC transporter substrate-binding protein [K10439]
- D7D81_17870: sugar ABC transporter substrate-binding protein [K10439]
- D7D81_18780: D-ribose ABC transporter substrate-binding protein [K10439]
- D7D81_18895: sugar ABC transporter substrate-binding protein [K10439]
- D7D81_00955: chemotaxis protein CheA [K03407; EC 2.7.13.3]
- D7D81_13725: chemotaxis protein CheA [K03407; EC 2.7.13.3]
- D7D81_00950: chemotaxis protein CheW [K03408]
- D7D81_13715: purine-binding chemotaxis protein CheW [K03408]
- D7D81_13720: chemotaxis protein CheW [K03408]
- D7D81_00960: response regulator [K03413]
- D7D81_01340: response regulator [K03413]
- D7D81_05190: response regulator [K03413]
- D7D81_13730: response regulator [K03413]
- D7D81_13710: chemotaxis protein CheC [K03410]
- D7D81_03375: chemotaxis response regulator protein-glutamate methylesterase [K03412; EC 3.1.1.61, 3.5.1.44]
- D7D81_00940: chemotaxis protein CheD [K03411; EC 3.5.1.44]
- D7D81_13705: chemotaxis protein CheD [K03411; EC 3.5.1.44]
- D7D81_00945: methyltransferase domain-containing protein [K00575; EC 2.1.1.80]
- D7D81_03370: protein-glutamate O-methyltransferase CheR [K00575; EC 2.1.1.80]
- fliG (D7D81_05215): flagellar motor switch protein FliG [K02410]
- fliM (D7D81_05280): flagellar motor switch protein FliM [K02416]
- fliY (D7D81_05285): flagellar motor switch phosphatase FliY [K02417]
- D7D81_05265: motility protein A [K02556]
- D7D81_05270: flagellar motor protein MotB [K02557]
